Tetrahydrofolate biosynthesis in Brevibacterium ravenspurgense

Class: Cofactor biosynthesis. Proteins placed by automatic annotation (unreviewed entries).

Sub-pathway: 2-amino-4-hydroxy-6-hydroxymethyl-7,8-dihydropteridine diphosphate from 7,8-dihydroneopterin triphosphate
Step 4 of 4: 2-amino-4-hydroxy-6-hydroxymethyldihydropteridine diphosphokinase (EC 2.7.6.3); dihydroneopterin aldolase (EC 4.1.2.25). Genes: sulD (Bravens_01545, A0A150H8Q8)
  6-hydroxymethyl-7,8-dihydropterin + ATP = (7,8-dihydropterin-6-yl)methyl diphosphate + AMP + H(+) [RHEA:11412]
  7,8-dihydroneopterin = 6-hydroxymethyl-7,8-dihydropterin + glycolaldehyde [RHEA:10540]

Sub-pathway: 7,8-dihydrofolate from 2-amino-4-hydroxy-6-hydroxymethyl-7,8-dihydropteridine diphosphate and 4-aminobenzoate
Step 1 of 2: dihydropteroate synthase (EC 2.5.1.15). Genes: folP1 (Bravens_01544, A0A150H920)
  (7,8-dihydropterin-6-yl)methyl diphosphate + 4-aminobenzoate = 7,8-dihydropteroate + diphosphate [RHEA:19949]
